Dimethylallyl diphosphate biosynthesis in Methylobacterium pseudosasicola

Class: Isoprenoid biosynthesis. Proteins placed by automatic annotation (unreviewed entries).

Sub-pathway: dimethylallyl diphosphate from (2E)-4-hydroxy-3-methylbutenyl diphosphate
Step 1 of 1: 4-hydroxy-3-methylbut-2-enyl diphosphate reductase (EC 1.17.7.4). Genes: ispH (SAMN05192568_1009110, A0A1I4K2G8)
  dimethylallyl diphosphate + 2 oxidized [2Fe-2S]-[ferredoxin] + H2O = (2E)-4-hydroxy-3-methylbut-2-enyl diphosphate + 2 reduced [2Fe-2S]-[ferredoxin] + 2 H(+) [RHEA:24825]
  isopentenyl diphosphate + 2 oxidized [2Fe-2S]-[ferredoxin] + H2O = (2E)-4-hydroxy-3-methylbut-2-enyl diphosphate + 2 reduced [2Fe-2S]-[ferredoxin] + 2 H(+) [RHEA:24488]
